Pentose phosphate pathway in Rodentibacter mrazii

Class: Carbohydrate degradation. Proteins placed by automatic annotation (unreviewed entries).

Sub-pathway: D-ribose 5-phosphate from D-ribulose 5-phosphate (non-oxidative stage)
Step 1 of 1: ribose-5-phosphate isomerase (EC 5.3.1.6). Genes: rpiA (BKK47_03985, A0A1V3IHF6)
  aldehydo-D-ribose 5-phosphate = D-ribulose 5-phosphate [RHEA:14657]

Sub-pathway: D-glyceraldehyde 3-phosphate and beta-D-fructose 6-phosphate from D-ribose 5-phosphate and D-xylulose 5-phosphate (non-oxidative stage)
Step 2 of 3: transaldolase (EC 2.2.1.2). Genes: tal (BKK47_00370, A0A1V3IKF4)
  D-sedoheptulose 7-phosphate + D-glyceraldehyde 3-phosphate = D-erythrose 4-phosphate + beta-D-fructose 6-phosphate [RHEA:17053]

Sub-pathway: D-ribulose 5-phosphate from D-glucose 6-phosphate (oxidative stage)
Step 1 of 3: glucose-6-phosphate dehydrogenase (NADP(+)) (EC 1.1.1.49); glucose-6-phosphate dehydrogenase [NAD(P)(+)] (EC 1.1.1.363). Genes: zwf (BKK47_03920, A0A1V3IHL3)
  D-glucose 6-phosphate + NADP(+) = 6-phospho-D-glucono-1,5-lactone + NADPH + H(+) [RHEA:15841]
Step 2 of 3: 6-phosphogluconolactonase (EC 3.1.1.31). Genes: pgl (BKK47_03925, A0A1V3IHE7)
  6-phospho-D-glucono-1,5-lactone + H2O = 6-phospho-D-gluconate + H(+) [RHEA:12556]
Step 3 of 3: phosphogluconate dehydrogenase (NADP(+)-dependent, decarboxylating) (EC 1.1.1.44). Genes: BKK47_03945 (A0A1V3IIB4)
  6-phospho-D-gluconate + NADP(+) = D-ribulose 5-phosphate + CO2 + NADPH [RHEA:10116]
